MapMan bin: Phytohormone action > signalling peptides > NCRP (non-cysteine-rich-peptide) category > PIP/PIPL-peptide activity
Species: Durio zibethinus
Database: MapMan bin assignment (PLAZA 5.0)
Identifier: 11.10.1.1
Parent bin: Phytohormone action > signalling peptides > NCRP (non-cysteine-rich-peptide) category
Child terms with annotated genes: Phytohormone action > signalling peptides > NCRP (non-cysteine-rich-peptide) category > PIP/PIPL-peptide activity > PIP/PIPL-precursor polypeptide (6); Phytohormone action > signalling peptides > NCRP (non-cysteine-rich-peptide) category > PIP/PIPL-peptide activity > PIP/PIPL peptide receptor (RLK7) (6)

Phytohormone action > signalling peptides > NCRP (non-cysteine-rich-peptide) category > PIP/PIPL-peptide activity > PIP/PIPL-precursor polypeptide (6):
Duzib041G0707 Duzib052G1131 Duzib068G1049 Duzib132G0306 Duzib213G0473 Duzib213G0742

Phytohormone action > signalling peptides > NCRP (non-cysteine-rich-peptide) category > PIP/PIPL-peptide activity > PIP/PIPL peptide receptor (RLK7) (6):
- Duzib248G0329
- Duzib093G0912
- Duzib041G0350
- Duzib116G0435
- Duzib132G1037
- Duzib041G0300
